Folate Metabolism in Intrasporangium oryzae NRRL B 24470
Subsystem of EMBL GEMs Intrasporangium oryzae NRRL B 24470, a genome-scale metabolic model of Intrasporangium oryzae NRRL B 24470. It holds 16 reactions and 14 genes.
The model file names no subsystems; reactions are grouped by the subsystem or pathway that their identifiers have in BiGG, VMH, KEGG or MetaCyc, so a group may be only a fragment of its pathway.

1. Folate reductase, EC 1.5.1.3
   NADPH + Folate -> 7,8-Dihydrofolate + NADP+  (cytosol)
   Genes: WP_034800677.1

2. Glycolaldehyde dehydrogenase, EC 1.2.1.21
   Glycolaldehyde + H2O + NAD+ -> Glycolate + 2 H+ + NADH  (cytosol)
   Genes: WP_034809122.1 or WP_084327838.1

3. 2-amino-4-hydroxy-6-hydroxymethyldihydropteridine diphosphokinase
   ATP + 2 Amino 4 hydroxy 6 hydroxymethyl 7 8 dihydropteridine -> AMP + H+ + 2 Amino 4 hydroxy 6 hydroxymethyl 7 8 dihydropteridine diphosphate  (cytosol)
   Genes: WP_034800296.1

4. Dihydropteroate synthase, EC 2.5.1.15
   4-Aminobenzoate + 2 Amino 4 hydroxy 6 hydroxymethyl 7 8 dihydropteridine diphosphate -> Dihydropteroate + Diphosphate  (cytosol)
   Genes: WP_034800297.1 or WP_084328166.1

5. Aminomethyltransferase, EC 2.1.2.10
   5-Formyltetrahydrofolate + H+ -> H2O + 5,10-Methenyltetrahydrofolate  (cytosol)
   Genes: WP_034808074.1 or WP_051510453.1

6. Methenyltetrahydrofolate cyclohydrolase, EC 3.5.4.9
   H2O + 5,10-Methenyltetrahydrofolate <-> 10-Formyltetrahydrofolate + H+  (cytosol)
   Genes: WP_034800644.1 or WP_034802035.1

7. Formyltetrahydrofolate deformylase, EC 3.5.1.10
   10-Formyltetrahydrofolate + H2O -> Formate + H+ + 5,6,7,8-Tetrahydrofolate  (cytosol)
   Genes: WP_034801248.1

8. Formate-tetrahydrofolate ligase, EC 6.3.4.3
   ATP + Formate + 5,6,7,8-Tetrahydrofolate -> 10-Formyltetrahydrofolate + ADP + Phosphate  (cytosol)
   Genes: WP_034800644.1

9. Glycine Cleavage System, EC 2.1.2.10
   Glycine + NAD+ + 5,6,7,8-Tetrahydrofolate -> CO2 + 5,10-Methylenetetrahydrofolate + NADH + Ammonium  (cytosol)
   Genes: WP_034809154.1

10. Methylenetetrahydrofolate dehydrogenase (NADP), EC 1.5.1.5
   5,10-Methylenetetrahydrofolate + NADP+ <-> 5,10-Methenyltetrahydrofolate + NADPH  (cytosol)
   Genes: WP_034802035.1

11. Tetrahydrofolate aminomethyltransferase, EC 2.1.2.10
   H2O + 5,10-Methenyltetrahydrofolate -> 5-Formyltetrahydrofolate + H+  (cytosol)

12. 5 formethyltetrahydrofolate cyclo ligase, EC 6.3.3.2
   5-Formyltetrahydrofolate + ATP -> ADP + 5,10-Methenyltetrahydrofolate + Phosphate  (cytosol)
   Genes: WP_051510453.1

13. Methylenetetrahydrofolate dehydrogenase  NAD, EC 1.5.1.15
   5,10-Methylenetetrahydrofolate + NAD+ -> 5,10-Methenyltetrahydrofolate + NADH  (cytosol)
   Genes: WP_034801294.1 or WP_034802035.1

14. 5,10-methylenetetrahydrofolate reductase (NADH), EC 1.5.1.20
   2 H+ + 5,10-Methylenetetrahydrofolate + NADH -> 5-Methyltetrahydrofolate + NAD+  (cytosol)
   Genes: WP_034809488.1

15. 5,10-methylenetetrahydrofolate reductase (NADH), EC 1.5.1.20
   H+ + 5,10-Methylenetetrahydrofolate + NADH -> 5-Methyltetrahydrofolate + NAD+  (cytosol)
   Genes: WP_034809488.1

16. 5 10 methylenetetrahydrofolatereductase  NADPH, EC 1.5.1.20
   2 H+ + 5,10-Methylenetetrahydrofolate + NADPH -> 5-Methyltetrahydrofolate + NADP+  (cytosol)
   Genes: WP_034809488.1